Organism: Fervidicella metallireducens AeB. Proteins placed by automatic annotation (unreviewed entries).

Sub-pathway: chorismate from D-erythrose 4-phosphate and phosphoenolpyruvate
Step 2 of 7: 3-dehydroquinate synthase (EC 4.2.3.4). Genes: aroB (Q428_08100, A0A017RUH3)
  7-phospho-2-dehydro-3-deoxy-D-arabino-heptonate = 3-dehydroquinate + phosphate [RHEA:21968]
Step 3 of 7: 3-dehydroquinate dehydratase (EC 4.2.1.10). Genes: aroQ (Q428_01425, A0A017RY38)
  3-dehydroquinate = 3-dehydroshikimate + H2O [RHEA:21096]
Step 4 of 7: shikimate dehydrogenase (NADP(+)) (EC 1.1.1.25). Genes: aroE (Q428_01315, A0A017RYM8)
  shikimate + NADP(+) = 3-dehydroshikimate + NADPH + H(+) [RHEA:17737]
Step 5 of 7: shikimate kinase (EC 2.7.1.71). Genes: aroK (Q428_01420, A0A017RYD9)
  shikimate + ATP = 3-phosphoshikimate + ADP + H(+) [RHEA:13121]
Step 6 of 7: 3-phosphoshikimate 1-carboxyvinyltransferase (EC 2.5.1.19). Genes: aroA (Q428_06945, A0A017RW35)
  3-phosphoshikimate + phosphoenolpyruvate = 5-O-(1-carboxyvinyl)-3-phosphoshikimate + phosphate [RHEA:21256]
Step 7 of 7: chorismate synthase (EC 4.2.3.5). Genes: aroC (Q428_03720, A0A017RZ46)
  5-O-(1-carboxyvinyl)-3-phosphoshikimate = chorismate + phosphate [RHEA:21020]

Pathway: chorismate biosynthesis (metabolic intermediate biosynthesis) in Fervidicella metallireducens AeB.
